Signaling by GPCR

Organism: Dictyostelium discoideum
Source: Reactome R-DDI-372790

Inferred computationally, by protein orthology, from the curated human pathway; names of forms and residue numbers follow that pathway's proteins.

References, PMID: 16902930, 18043707, 10202136

Part of: Signaling Pathways
Contains the pathways:
- GPCR downstream signalling
- GPCR ligand binding

Members (sub-pathways included) (54): DDB_G0269086, DDB_G0271516, DDB_G0271890, DDB_G0273033, DDB_G0275547, DDB_G0277449, DDB_G0278621, DDB_G0282583, DDB_G0284367, DDB_G0286173, DDB_G0288795, DDB_G0289839, DDB_G0291205, DDB_G0291354, DDB_G0292252, DDB_G0292858, Pde4, acaA, dgkA, erkA, gbqA, glkA, gpaA, gpaB, gpaC, gpaD, gpaE, gpaF, gpaG, gpaH, gpaI, gpaJ, gpaK, gpaL, gpbA, grlE, grlP, grlQ, iplA, pde3, pdkA, pikA, pikB, pikC, pikF, pikG, pikH, pkaC, pkaD, pkaR, pkbA, pkgD, plc, regA